Hopanoid biosynthesis in Posidoniimonas polymericola

Class: Secondary metabolite biosynthesis. Proteins placed by automatic annotation (unreviewed entries).

Other members. Genes: sqhC (Pla123a_31780, A0A5C5YLN8)
